# Various types of N-glycan biosynthesis - Anopheles albimanus
KEGG pathway aali00513
Organism: Anopheles albimanus (Eukaryotes > Animals > Insects > Diptera)
The steps and any description are KEGG's general ones. This genome's genes are matched to them by orthology.
Class: Metabolism > Glycan biosynthesis and metabolism

[Reactions]
(Glc)3 (GlcNAc)2 (Man)9 (PP-Dol)1 + Protein asparagine => Dolichyl diphosphate + (Glc)3 (GlcNAc)2 (Man)9 (Asn)1. Protein asparagine + G00008 <=> Dolichyl diphosphate + G00009 (R05976, EC 2.4.99.18). Catalysed by dolichyl-diphosphooligosaccharide---protein glycosyltransferase: Stt3A (118462262), Stt3B (118457544); dolichyl-diphosphooligosaccharide---protein glycosyltransferase subunit 1 (ribophorin I): 118456494, 118468161; dolichyl-diphosphooligosaccharide---protein glycosyltransferase subunit 2 (ribophorin II): OstDelta (118465305); dolichyl-diphosphooligosaccharide---protein glycosyltransferase subunit DAD1/OST2: Dad1 (118456392); dolichyl-diphosphooligosaccharide---protein glycosyltransferase subunit DDOST/WBP1: Ost48 (118465639); dolichyl-diphosphooligosaccharide---protein glycosyltransferase subunit MAGT1/TUSC3: Ostgamma (118461416); oligosaccharyltransferase complex subunit OSTC: 118457085; transmembrane protein 258: kud (118467483).
(GlcNAc)2 (Man)9 (Asn)1 => (GlcNAc)2 (Man)8 (Asn)1. H2O + G00011 <=> D-Mannose + G10694 (R06722, EC 3.2.1.209). Catalysed by endoplasmic reticulum Man9GlcNAc2 1,2-alpha-mannosidase: alpha-Man-Ib (118468661).
(GlcNAc)2 (Man)8 (Asn)1 => (GlcNAc)2 (Man)5 (Asn)1. G10694 + 3 H2O <=> G00012 + 3 D-Mannose (R12479, EC 3.2.1.113). Catalysed by mannosyl-oligosaccharide alpha-1,2-mannosidase: alpha-Man-Ia (118461335).
(GlcNAc)2 (Man)5 (Asn)1 => (GlcNAc)3 (Man)5 (Asn)1. UDP-N-acetyl-D-glucosamine + G00012 <=> UDP + G00013 (R05983, EC 2.4.1.101). Catalysed by alpha-1,3-mannosyl-glycoprotein beta-1,2-N-acetylglucosaminyltransferase: 118463938.
(GlcNAc)3 (Man)5 (Asn)1 => (GlcNAc)3 (Man)3 (Asn)1. G00013 + 2 H2O <=> G00014 + 2 alpha-D-Mannose (R05984, EC 3.2.1.114). Catalysed by alpha-mannosidase II: alpha-Man-IIa (118457399).
(GlcNAc)3 (Man)3 (Asn)1 => (GlcNAc)4 (Man)3 (Asn)1. UDP-N-acetyl-D-glucosamine + G00014 <=> UDP + G00015 (R05985, EC 2.4.1.143). Catalysed by alpha-1,6-mannosyl-glycoprotein beta-1,2-N-acetylglucosaminyltransferase: Mgat2 (118457922).
(GlcNAc)4 (Man)3 (Asn)1 => Core fucose. GDP-L-fucose + G00015 <=> GDP + Core fucose (R05988, EC 2.4.1.68). Catalysed by glycoprotein 6-alpha-L-fucosyltransferase: FucT6 (118456547).
(GlcNAc)4 (Man)3 (Xyl)1 (Asn)1 => (GlcNAc)4 (LFuc)1 (Man)3 (Xyl)1 (Asn)1. GDP-L-fucose + G00179 <=> GDP + G13056 (R09318, EC 2.4.1.214). Catalysed by glycoprotein 3-alpha-L-fucosyltransferase: 118466696, FucTA (118457839).
(GlcNAc)3 (Man)3 (Asn)1 => (GlcNAc)3 (LFuc)1 (Man)3 (Asn)1. GDP-L-fucose + G00014 <=> GDP + G10770 (R09319, EC 2.4.1.68). Catalysed by glycoprotein 6-alpha-L-fucosyltransferase: FucT6.
(Gal)1 (GlcNAc)3 (LFuc)1 (Man)3 (Asn)1 => (Gal)1 (GlcNAc)2 (LFuc)1 (Man)3 (Asn)1. G13057 + H2O <=> N-Acetyl-D-glucosamine + G13058 (R09323, EC 3.2.1.52). Catalysed by hexosaminidase: 118457300.
(Gal)1 (GlcNAc)2 (LFuc)1 (Man)3 (Asn)1 => (Gal)1 (GlcNAc)2 (LFuc)2 (Man)3 (Asn)1. GDP-L-fucose + G13058 <=> GDP + G13059 (R09324, EC 2.4.1.-). Catalysed by alpha-1,3-fucosyltransferase: 118462103.
(GlcNAc)3 (LFuc)1 (Man)3 (Asn)1 => (GlcNAc)3 (LFuc)2 (Man)3. GDP-L-fucose + G10770 <=> GDP + G05477 (R11318, EC 2.4.1.214). Catalysed by glycoprotein 3-alpha-L-fucosyltransferase: 118466696, FucTA.
(GlcNAc)3 (LFuc)2 (Man)3 => (GlcNAc)2 (LFuc)2 (Man)3 (Asn)1. G05477 + H2O <=> G10920 + N-Acetyl-D-glucosamine (R11317, EC 3.2.1.52). Catalysed by beta-hexosaminidase Fdl: 118467341.
UDP-N-acetyl-D-glucosamine + N-Acetyl-D-glucosaminyldiphosphodolichol <=> UDP + N,N'-Chitobiosyldiphosphodolichol (R05970, EC 2.4.1.141). Catalysed by beta-1,4-N-acetylglucosaminyltransferase: Alg13 (118458127); beta-1,4-N-acetylglucosaminyltransferase: Alg14 (118456590).
GDP-D-mannose + N,N'-Chitobiosyldiphosphodolichol <=> GDP + G00003 (R05972, EC 2.4.1.142). Catalysed by beta-1,4-mannosyltransferase: Alg1 (118461501).
GDP-D-mannose + G00003 <=> GDP + G00004 (R05973, EC 2.4.1.132). Catalysed by alpha-1,3/alpha-1,6-mannosyltransferase: Alg2 (118458516).
UDP-N-acetyl-D-glucosamine + G00015 <=> UDP + G00020 (R05987, EC 2.4.1.145). Catalysed by alpha-1,3-mannosylglycoprotein beta-1,4-N-acetylglucosaminyltransferase A/B: 118456604, Mgat4a (118467390).
G00005 + GDP-D-mannose <=> G10526 + GDP (R06127, EC 2.4.1.131). Catalysed by alpha-1,2-mannosyltransferase: Alg11 (118463280).
G10526 + GDP-D-mannose <=> G00006 + GDP (R06128, EC 2.4.1.131). Catalysed by alpha-1,2-mannosyltransferase: Alg11.
GDP-D-mannose + G00004 <=> GDP + G00005 (R06238, EC 2.4.1.257). Catalysed by alpha-1,3/alpha-1,6-mannosyltransferase: Alg2.
Dolichyl phosphate D-mannose + G00006 <=> Dolichyl phosphate + G10595 (R06258, EC 2.4.1.258). Catalysed by alpha-1,3-mannosyltransferase: Alg3 (118463244).
Dolichyl phosphate D-mannose + G10596 <=> Dolichyl phosphate + G10597 (R06260, EC 2.4.1.260). Catalysed by alpha-1,6-mannosyltransferase: Alg12 (118458243).
Dolichyl phosphate D-mannose + G10597 <=> Dolichyl phosphate + G00007 (R06261, EC 2.4.1.261). Catalysed by alpha-1,2-mannosyltransferase: Alg9 (118458593).

[Interactions and regulation (reference wiring, genes placed by orthology)]
alpha-Man-Ib is linked to alpha-Man-Ia (relation type not given).
alpha-Man-Ia is linked to 118463938 [MGAT1] (relation type not given).
118463938 [MGAT1] is linked to alpha-Man-IIa (relation type not given).
alpha-Man-IIa is linked to Mgat2 (relation type not given).
FucTA/118466696 [glycoprotein 3-alpha-L-fucosyltransferase] is linked to Hexo2 group (Hexo2, 118464290 [HEXA_B], 118465040 [HEXA_B], 118459767 [HEXA_B]) (relation type not given).

[Other genes on the map]
118464290: chitooligosaccharidolytic beta-N-acetylglucosaminidase-like isoform X1 [K12373; EC 3.2.1.52]
118465040: chitooligosaccharidolytic beta-N-acetylglucosaminidase-like isoform X1 [K12373; EC 3.2.1.52]
Hexo2 (118458057): chitooligosaccharidolytic beta-N-acetylglucosaminidase-like isoform X1 [K12373; EC 3.2.1.52]
118459767: beta-hexosaminidase subunit beta-like [K12373; EC 3.2.1.52]

[Modules complete in this genome]
N-glycosylation by oligosaccharyltransferase (M00072)
